MapMan bin: Solute transport > carrier-mediated transport > TOC superfamily > transport protein (NiCoT)
Species: Marchantia polymorpha
Database: MapMan bin assignment (PLAZA 5.0)
Identifier: 24.2.6.3
Parent bin: Solute transport > carrier-mediated transport > TOC superfamily

Genes assigned to this bin (1):
- Mapoly0140s0003
